UDP-alpha-D-xylose biosynthesis in Cesiribacter andamanensis AMV16

Class: Nucleotide-sugar biosynthesis. Proteins placed by automatic annotation (unreviewed entries).

Other members. Genes: strE_1 (ADICEAN_01105, M7N955)
